Glycosaminoglycan biosynthesis - heparan sulfate / heparin - Hydractinia symbiolongicarpus
KEGG pathway hsy00534
Organism: Hydractinia symbiolongicarpus (Eukaryotes > Animals > other Eumetazoa > Cnidarians)
Derived from the reference map by orthology, which does not show that the pathway is active here.
Class: Metabolism > Glycan biosynthesis and metabolism

Glycosaminoglycan biosynthesis, linkage tetrasaccharide (module M00057, complete in this genome)
1) [Protein]-L-serine => (Xyl)1 (Ser)1. UDP-D-xylose + [Protein]-L-serine <=> UDP + G00154 (R05925, EC 2.4.2.26). Catalysed by protein xylosyltransferase: 130649145.
2) (Xyl)1 (Ser)1 => (Gal)1 (Xyl)1 (Ser)1. UDP-D-galactose + G00154 <=> UDP + G00155 (R05926, EC 2.4.1.133). Catalysed by xylosylprotein 4-beta-galactosyltransferase: 130645061.
3) (Gal)1 (Xyl)1 (Ser)1 => (Gal)2 (Xyl)1 (Ser)1. UDP-D-galactose + G00155 <=> UDP + G00156 (R05927, EC 2.4.1.134). Catalysed by galactosylxylosylprotein 3-beta-galactosyltransferase: 130636358.
4) (Gal)2 (Xyl)1 (Ser)1 => (Gal)2 (GlcA)1 (Xyl)1 (Ser)1. UDP-D-glucuronate + G00156 <=> UDP + G00157 (R05928, EC 2.4.1.135). Catalysed by galactosylgalactosylxylosylprotein 3-beta-glucuronosyltransferase 3: 130642024, 130642027, 130647165.

Glycosaminoglycan biosynthesis, heparan sulfate backbone (module M00059, complete in this genome)
1) (Gal)2 (GlcA)1 (Xyl)1 (Ser)1 => (Gal)2 (GlcA)1 (GlcNAc)1 (Xyl)1 (Ser)1. UDP-N-acetyl-D-glucosamine + G00157 <=> UDP + G00162 (R05930, EC 2.4.1.223). Catalysed by alpha-1,4-N-acetylglucosaminyltransferase EXTL3: 130646977.
2) (Gal)2 (GlcA)1 (GlcNAc)1 (Xyl)1 (Ser)1 => (Gal)2 (GlcA)2 (GlcNAc)1 (Xyl)1 (Ser)1. UDP-D-glucuronate + G00162 <=> UDP + G00163 (R05935, EC 2.4.1.225). Catalysed by glucuronyl/N-acetylglucosaminyl transferase EXT1: 130647744; glucuronyl/N-acetylglucosaminyl transferase EXT2: 130654077.
3) (Gal)2 (GlcA)2 (GlcNAc)1 (Xyl)1 (Ser)1 => (Gal)2 (GlcA)2 (GlcNAc)2 (Xyl)1 (Ser)1. UDP-N-acetyl-D-glucosamine + G00163 <=> UDP + G00164 (R05936, EC 2.4.1.224). Catalysed by alpha-1,4-N-acetylglucosaminyltransferase EXTL3: 130646977.

Further reactions
- G00164 + UDP-D-glucuronate <=> G00165 + UDP (R10138, EC 2.4.1.225). Catalysed by glucuronyl/N-acetylglucosaminyl transferase EXT1: 130647744; glucuronyl/N-acetylglucosaminyl transferase EXT2: 130654077.
- G00165 + UDP-N-acetyl-D-glucosamine <=> G13062 + UDP (R10139, EC 2.4.1.224). Catalysed by glucuronyl/N-acetylglucosaminyl transferase EXT1: 130647744; glucuronyl/N-acetylglucosaminyl transferase EXT2: 130654077.

Other genes on the map
- 130645104: D-glucuronyl C5-epimerase B-like [K01793; EC 5.1.3.17]
- 130636635: heparan sulfate 6-O-sulfotransferase HS6ST1 [K02514; EC 2.8.2.-]
- 130647920: bifunctional heparan sulfate N-deacetylase/N-sulfotransferase 3-like [K02578; EC 3.5.1.-, 2.8.2.8]
- 130613076: heparan sulfate glucosamine 3-O-sulfotransferase 6-like [K07809; EC 2.8.2.30]

Modules complete in this genome
- Glycosaminoglycan biosynthesis, linkage tetrasaccharide (M00057)
- Glycosaminoglycan biosynthesis, heparan sulfate backbone (M00059)
